Pathway: Arginine biosynthesis - Thermoanaerobacter kivui
KEGG pathway tki00220
Organism: Thermoanaerobacter kivui (Prokaryotes > Bacteria > Clostridia > Thermoanaerobacter)
Genes are placed on KEGG's reference pathway by orthology. The organism may not use every step.
Class: Metabolism > Amino acid metabolism

Ornithine biosynthesis, glutamate => ornithine (module M00028, complete in this genome)
(1) L-Glutamate => N-Acetyl-L-glutamate. Acetyl-CoA + L-Glutamate <=> CoA + N-Acetyl-L-glutamate (R00259, EC 2.3.1.1). Catalysed by glutamate N-acetyltransferase / amino-acid N-acetyltransferase: argJ (TKV_c22230).
(2) N-Acetyl-L-glutamate => N-Acetyl-L-glutamate 5-phosphate. ATP + N-Acetyl-L-glutamate <=> ADP + N-Acetyl-L-glutamate 5-phosphate (R02649, EC 2.7.2.8). Catalysed by acetylglutamate kinase: argB (TKV_c22220).
(3) N-Acetyl-L-glutamate 5-phosphate => N-Acetyl-L-glutamate 5-semialdehyde. N-Acetyl-L-glutamate 5-semialdehyde + Orthophosphate + NADP+ <=> N-Acetyl-L-glutamate 5-phosphate + NADPH + H+ (R03443, EC 1.2.1.38). Catalysed by N-acetyl-gamma-glutamyl-phosphate reductase: argC (TKV_c22240).
(4) N-Acetyl-L-glutamate 5-semialdehyde => N-Acetylornithine. N-Acetylornithine + 2-Oxoglutarate <=> N-Acetyl-L-glutamate 5-semialdehyde + L-Glutamate (R02283, EC 2.6.1.11). Catalysed by acetylornithine/N-succinyldiaminopimelate aminotransferase: argD (TKV_c22210).
(5) N-Acetylornithine <=> L-Ornithine. N-Acetylornithine + L-Glutamate <=> L-Ornithine + N-Acetyl-L-glutamate (R02282, EC 2.3.1.35). Catalysed by glutamate N-acetyltransferase / amino-acid N-acetyltransferase: argJ.

Arginine biosynthesis, ornithine => arginine (module M00844, complete in this genome)
(1) Carbamoyl phosphate + L-Ornithine => L-Citrulline. Carbamoyl phosphate + L-Ornithine <=> Orthophosphate + L-Citrulline (R01398, EC 2.1.3.3). Catalysed by ornithine carbamoyltransferase: argF (TKV_c05310).
(2) L-Citrulline + L-Aspartate => N-(L-Arginino)succinate. ATP + L-Citrulline + L-Aspartate <=> AMP + Diphosphate + N-(L-Arginino)succinate (R01954, EC 6.3.4.5). Catalysed by argininosuccinate synthase: argG (TKV_c22180).
(3) N-(L-Arginino)succinate => L-Arginine + Fumarate. N-(L-Arginino)succinate <=> Fumarate + L-Arginine (R01086, EC 4.3.2.1). Catalysed by argininosuccinate lyase: argH (TKV_c22170).

Ornithine-ammonia cycle (module M00978, partly present)
(1) Ammonia => L-Glutamine. ATP + L-Glutamate + Ammonia <=> ADP + Orthophosphate + L-Glutamine (R00253, EC 6.3.1.2). Catalysed by glutamine synthetase: glnA1 (TKV_c08620), glnA2 (TKV_c24160).
(2) L-Glutamine => Carbamoyl phosphate. 2 ATP + L-Glutamine + HCO3- + H2O <=> 2 ADP + Orthophosphate + L-Glutamate + Carbamoyl phosphate (R00575, EC 6.3.5.5). Catalysed by carbamoyl-phosphate synthase large subunit: carB (TKV_c22190); carbamoyl-phosphate synthase small subunit: carA (TKV_c22200).
(3) Carbamoyl phosphate => L-Citrulline. Reaction R01398 (argF), as in step 1 of module M00844.
(4) L-Citrulline => N-(L-Arginino)succinate. Reaction R01954 (argG), as in step 2 of module M00844.
(5) N-(L-Arginino)succinate => L-Arginine. Reaction R01086 (argH), as in step 3 of module M00844.
(6) L-Arginine => CO2 + Ammonia. Reaction R13308. No gene is listed for this step.

Further reactions
* Ammonia <=> Carbamoyl phosphate. ATP + Ammonia + HCO3- <=> ADP + Carbamoyl phosphate + H2O (R00150, EC 2.7.2.2). Catalysed by carbamate kinase: cpkA (TKV_c05320).
* L-Arginine <=> L-Citrulline. L-Arginine + H2O <=> L-Citrulline + Ammonia (R00552, EC 3.5.3.6). Catalysed by arginine deiminase: arcA1 (TKV_c01040).
* L-Glutamine => Ammonia. L-Glutamine + H2O <=> L-Glutamate + Ammonia (R00256, EC 3.5.1.2, 6.3.5.5). Catalysed by carbamoyl-phosphate synthase large subunit: carB; carbamoyl-phosphate synthase small subunit: carA; phosphoribosylformylglycinamidine synthase subunit PurQ / glutaminase: purQ (TKV_c05700).
* 2-Oxoglutarate => L-Glutamate. L-Aspartate + 2-Oxoglutarate <=> Oxaloacetate + L-Glutamate (R00355, EC 2.6.1.1). Catalysed by aspartate aminotransferase: TKV_c12840.

Modules complete in this genome
* Ornithine biosynthesis, glutamate => ornithine (M00028)
* Arginine biosynthesis, ornithine => arginine (M00844)
